Peptidoglycan biosynthesis in Halotalea alkalilenta

Class: Cell wall biogenesis. Proteins placed by automatic annotation (unreviewed entries).

Member: D-alanine--D-alanine ligase (EC 6.3.2.4). Genes: ddl (A5892_16080, A0A172YHR1)
  2 D-alanine + ATP = D-alanyl-D-alanine + ADP + phosphate + H(+) [RHEA:11224]
Member: UDP-N-acetylmuramate dehydrogenase (EC 1.3.1.98). Genes: murB (A5892_11135, A0A172YFG9), murB (A5892_13755, A0A172YGR0)
  UDP-N-acetyl-alpha-D-muramate + NADP(+) = UDP-N-acetyl-3-O-(1-carboxyvinyl)-alpha-D-glucosamine + NADPH + H(+) [RHEA:12248]
Member: glutamate racemase (EC 5.1.1.3). Genes: murI (A5892_15350, A0A172YHD1)
  L-glutamate = D-glutamate [RHEA:12813]
Member: UDP-N-acetylmuramoyl-L-alanine--D-glutamate ligase (EC 6.3.2.9). Genes: murD (A5892_08745, A0A172YE51)
  UDP-N-acetyl-alpha-D-muramoyl-L-alanine + D-glutamate + ATP = UDP-N-acetyl-alpha-D-muramoyl-L-alanyl-D-glutamate + ADP + phosphate + H(+) [RHEA:16429]
Member: UDP-N-acetylglucosamine 1-carboxyvinyltransferase (EC 2.5.1.7). Genes: murA (A5892_08625, A0A172YE24)
  phosphoenolpyruvate + UDP-N-acetyl-alpha-D-glucosamine = UDP-N-acetyl-3-O-(1-carboxyvinyl)-alpha-D-glucosamine + phosphate [RHEA:18681]
Member: UDP-N-acetylmuramate--L-alanine ligase (EC 6.3.2.8). Genes: murC (A5892_08760, A0A172YK40)
  UDP-N-acetyl-alpha-D-muramate + L-alanine + ATP = UDP-N-acetyl-alpha-D-muramoyl-L-alanine + ADP + phosphate + H(+) [RHEA:23372]
Member: UDP-N-acetylmuramoyl-L-alanyl-D-glutamate--2,6-diaminopimelate ligase (EC 6.3.2.13). Genes: murE (A5892_08730, A0A172YK05)
  UDP-N-acetyl-alpha-D-muramoyl-L-alanyl-D-glutamate + meso-2,6-diaminopimelate + ATP = UDP-N-acetyl-alpha-D-muramoyl-L-alanyl-gamma-D-glutamyl-meso-2,6-diaminopimelate + ADP + phosphate + H(+) [RHEA:23676]
Member: peptidoglycan glycosyltransferase (EC 2.4.99.28). Genes: A5892_05495 (A0A172YCY9), ftsW (A5892_08750, A0A172YE46), mrdB (A5892_10715, A0A172YF35), mtgA (A5892_14260, A0A172YH23)
  [GlcNAc-(1->4)-Mur2Ac(oyl-L-Ala-gamma-D-Glu-L-Lys-D-Ala-D-Ala)](n)-di-trans,octa-cis-undecaprenyl diphosphate + beta-D-GlcNAc-(1->4)-Mur2Ac(oyl-L-Ala-gamma-D-Glu-L-Lys-D-Ala-D-Ala)-di-trans,octa-cis-undecaprenyl diphosphate = [GlcNAc-(1->4)-Mur2Ac(oyl-L-Ala-gamma-D-Glu-L-Lys-D-Ala-D-Ala)](n+1)-di-trans,octa-cis-undecaprenyl diphosphate + di-trans,octa-cis-undecaprenyl diphosphate + H(+) [RHEA:23708]
Member: UDP-N-acetylmuramoyl-tripeptide--D-alanyl-D-alanine ligase (EC 6.3.2.10). Genes: murF (A5892_08735, A0A172YEB1)
  D-alanyl-D-alanine + UDP-N-acetyl-alpha-D-muramoyl-L-alanyl-gamma-D-glutamyl-meso-2,6-diaminopimelate + ATP = UDP-N-acetyl-alpha-D-muramoyl-L-alanyl-gamma-D-glutamyl-meso-2,6-diaminopimeloyl-D-alanyl-D-alanine + ADP + phosphate + H(+) [RHEA:28374]
Member: phospho-N-acetylmuramoyl-pentapeptide-transferase (EC 2.7.8.13). Genes: mraY (A5892_08740, A0A172YE59)
  UDP-N-acetyl-alpha-D-muramoyl-L-alanyl-gamma-D-glutamyl-meso-2,6-diaminopimeloyl-D-alanyl-D-alanine + di-trans,octa-cis-undecaprenyl phosphate = di-trans,octa-cis-undecaprenyl diphospho-N-acetyl-alpha-D-muramoyl-L-alanyl-D-glutamyl-meso-2,6-diaminopimeloyl-D-alanyl-D-alanine + UMP [RHEA:28386]
Member: undecaprenyldiphospho-muramoylpentapeptide beta-N-acetylglucosaminyltransferase (EC 2.4.1.227). Genes: murG (A5892_08755, A0A172YE44)
  di-trans,octa-cis-undecaprenyl diphospho-N-acetyl-alpha-D-muramoyl-L-alanyl-D-glutamyl-meso-2,6-diaminopimeloyl-D-alanyl-D-alanine + UDP-N-acetyl-alpha-D-glucosamine = di-trans,octa-cis-undecaprenyl diphospho-[N-acetyl-alpha-D-glucosaminyl-(1->4)]-N-acetyl-alpha-D-muramoyl-L-alanyl-D-glutamyl-meso-2,6-diaminopimeloyl-D-alanyl-D-alanine + UDP + H(+) [RHEA:31227]
Other members. Genes: A5892_01065 (A0A172YB30), mrdA (A5892_10710, A0A172YF98), murJ (A5892_19160, A0A172YJB7), A5892_10730 (A0A172YKB7)
